Thiamine metabolism - Romboutsia ilealis
KEGG pathway ril00730
Organism: Romboutsia ilealis (Prokaryotes > Bacteria > Clostridia > Romboutsia)
Derived from the reference map by orthology, which does not show that the pathway is active here.
Only part of this genome's gene assignments is listed here.
Class: Metabolism > Metabolism of cofactors and vitamins

[Reactions]
Adenylyl-[sulfur-carrier protein] => Thiocarboxy-[sulfur-carrier protein]. [Enzyme]-S-sulfanylcysteine + Adenylyl-[sulfur-carrier protein] + Reduced acceptor <=> AMP + Thiocarboxy-[sulfur-carrier protein] + [Enzyme]-cysteine + Acceptor (R07461, EC 2.8.1.4). Catalysed by tRNA uracil 4-sulfurtransferase: CRIB_2143.
L-Tyrosine => Iminoglycine. L-Tyrosine + S-Adenosyl-L-methionine + Reduced acceptor <=> Iminoglycine + 4-Cresol + 5'-Deoxyadenosine + L-Methionine + Acceptor (R10246, EC 4.1.99.19). Catalysed by 2-iminoacetate synthase: CRIB_739.
Thiamin monophosphate => Thiamine. Thiamin monophosphate + H2O <=> Thiamine + Orthophosphate (R02135, EC 3.1.3.100). Catalysed by ribosome biogenesis GTPase / thiamine phosphate phosphatase: CRIB_1941.
Thiamine => Thiamin diphosphate. ATP + Thiamine <=> AMP + Thiamin diphosphate (R00619, EC 2.7.6.2). Catalysed by thiamine pyrophosphokinase: CRIB_1939.
Thiamin diphosphate => Thiamin monophosphate. Thiamin diphosphate + H2O <=> Thiamin monophosphate + Orthophosphate (R00615, EC 3.6.1.-). Catalysed by ribosome biogenesis GTPase / thiamine phosphate phosphatase: CRIB_1941.
Thiamin diphosphate => Thiamin triphosphate. Thiamin diphosphate + ADP <=> Thiamin triphosphate + AMP (R11319, EC 2.7.4.3). Catalysed by adenylate kinase: CRIB_2506.
D-Glyceraldehyde 3-phosphate + Pyruvate => 1-Deoxy-D-xylulose 5-phosphate. Pyruvate + D-Glyceraldehyde 3-phosphate <=> 1-Deoxy-D-xylulose 5-phosphate + CO2 (R05636, EC 2.2.1.7). Catalysed by 1-deoxy-D-xylulose-5-phosphate synthase: CRIB_1908.
